A KEGG organism pathway
Organism: Deinococcus maricopensis (Prokaryotes > Bacteria > Deinococcota > Deinococcus)
Derived from the reference map by orthology, which does not show that the pathway is active here.

Interactions and regulation (reference wiring, genes placed by orthology)
- Key: -> activation, -| inhibition, => induced expression, =| repressed expression, --- binding, -+- dissociation, ..> indirect effect, -/- lost interaction, ... state change.
- Orthophosphate is linked to the complex of Deima_2315 [pstB] + Deima_2314 [pstA] + Deima_2313 [pstC] + Deima_1073 [pstS]/Deima_1370 [pstS]/Deima_2312 [pstS] (relation type not given)
- Alkanesulfonate is linked to the complex of Deima_0194 [ssuB]/Deima_1937 [ssuB] + Deima_0195 [ssuC]/Deima_1936 [ssuC] + Deima_0196 [ssuA]/Deima_1935 [ssuA]/Deima_1808 [ssuA] (relation type not given)
- Sodium cation is linked to the complex of Deima_1620 [natA] + Deima_1621 [natB] (relation type not given)
- Thiamine is linked to the complex of Deima_0886 [thiQ] + Deima_0887 [thiP] + Deima_0888 [thiB] (relation type not given)
- Molybdate is linked to the complex of Deima_2528 [modF] + Deima_0720 [modB] + Deima_0719 [modA] (relation type not given)
- L-Cystine is linked to the complex of Deima_1240 [tcyB] + Deima_1239 [tcyA] (relation type not given)
- Lipoprotein is linked to the complex of Deima_1770 [lolD] + Deima_2075 [lolC_E_F] (relation type not given)
- Lipopolysaccharide is linked to the complex of Deima_1479 [lptB] + Deima_2881 [lptG]/Deima_3235 [lptG] + Deima_3236 [lptF] (relation type not given)
- Heme is linked to the complex of Deima_1154 [ccmA] + Deima_1153 [ccmB] + Deima_1152 [ccmC] (relation type not given)
- Maltose/Maltodextrin is linked to Deima_1912 [msmX] (relation type not given)
- Betaine/Choline/L-Proline is linked to the complex of Deima_1039 [opuA] + Deima_1038 [opuBD]/Deima_1040 [opuBD] + Deima_1041 [opuC] (relation type not given)
- Galactose oligosaccharide/Cyclomaltodextrin/Maltodextrin is linked to the complex of Deima_1912 [msmX] + Deima_1404 [ganQ] + Deima_1405 [ganP] + Deima_1406 [cycB] (relation type not given)
- L-Valine/L-Leucine/L-Isoleucine is linked to the complex of Deima_3016 [livF]/Deima_2537 [livF]/Deima_2411 [livF] + Deima_2538 [livG]/Deima_2410 [livG]/Deima_3017 [livG] + Deima_3013 [livM]/Deima_2539 [livM]/Deima_2409 [livM] + Deima_2540 [livH]/Deima_2408 [livH]/Deima_3014 [livH] + Deima_2542 [livK] group (Deima_2542 [livK], Deima_2133 [livK], Deima_2407 [livK], Deima_3015 [livK]) (relation type not given)
- Melibiose/Raffinose/Isomaltotriose is linked to Deima_1912 [msmX] (relation type not given)
- Mannitol/D-Sorbitol is linked to Deima_1912 [msmX] (relation type not given)
- D-Methionine is linked to the complex of Deima_1109 [metN] + Deima_1108 [metI] + Deima_1106 [metQ]/Deima_1107 [metQ] (relation type not given)
- Sucrose/Maltose/alpha,alpha-Trehalose is linked to Deima_1912 [msmX] (relation type not given)
- alpha,alpha-Trehalose/Maltose is linked to the complex of Deima_1723 [thuG] + Deima_1724 [thuF] + Deima_1725 [thuE] (relation type not given)
- Cellobiose is linked to the complex of Deima_1912 [msmX] + Deima_1898 [cebG] + Deima_1897 [cebF] + Deima_1896 [cebE] (relation type not given)
- Chitobiose is linked to the complex of Deima_0867 [chiG] + Deima_0868 [chiF] + Deima_0869 [chiE] (relation type not given)
- alpha-1,5-L-Arabinobiose/alpha-1,5-L-Arabinotriose/alpha-1,5-L-Arabinotetraose is linked to Deima_1912 [msmX] (relation type not given)
- Chitobiose is linked to Deima_1912 [msmX] (relation type not given)
- Fe(III)dicitrate is linked to the complex of Deima_0287 [fecB] + Deima_0286 [fecC] + Deima_0289 [fecE] + Deima_0288 [fecD] (relation type not given)
- D-Glucose/D-Mannose is linked to the complex of Deima_1912 [msmX] + Deima_2458 [gtsC] + Deima_2459 [gtsB] + Deima_2460 [gtsA] (relation type not given)
- Adenosine/Inosine/Uridine is linked to the complex of Deima_1951 [bmpA]/Deima_1261 [bmpA] + Deima_3073 [nupC] + Deima_1955 [nupA] + Deima_3074 [nupB] (relation type not given)
- D-Galactofuranose is linked to the complex of Deima_0419 [ytfQ]/Deima_0253 [ytfQ] + Deima_0254 [ytfR]/Deima_0420 [ytfR] + Deima_0255 [ytfT] group (Deima_0255 [ytfT], Deima_0256 [ytfT], Deima_0422 [ytfT], Deima_0421 [ytfT]) (relation type not given)
- Biotin is linked to Deima_0014 [bioY] (relation type not given)
- Biotin is linked to Deima_0014 [bioY] (relation type not given)
- sn-Glycerol 3-phosphate is linked to the complex of Deima_0073 [ugpE] + Deima_0074 [ugpA] + Deima_0075 [ugpB]/Deima_0809 [ugpB] (relation type not given)

Genes
- Deima_0196: aliphatic sulfonates family ABC transporter, periplasmic ligand-binding protein [K15553]
- Deima_1935: aliphatic sulfonates family ABC transporter, periplasmic ligand-binding protein [K15553]
- Deima_1808: aliphatic sulfonates family ABC transporter, periplasmic ligand-binding protein [K15553]
- Deima_0195: ABC-type transporter, integral membrane subunit [K15554]
- Deima_1936: ABC-type transporter, integral membrane subunit [K15554]
- Deima_0194: Fe(3+)-transporting ATPase [K15555; EC 7.6.2.14]
- Deima_1937: Taurine-transporting ATPase [K15555; EC 7.6.2.14]
- Deima_0719: molybdenum ABC transporter, periplasmic molybdate-binding protein [K02020]
- Deima_0720: NifC-like ABC-type porter [K02018]
- Deima_2528: ABC transporter related protein [K05776]
- Deima_0888: ABC transporter, periplasmic binding protein, thiB subfamily [K02064]
- Deima_0887: ABC-type transporter, integral membrane subunit [K02063]
- Deima_0886: Fe(3+)-transporting ATPase [K02062; EC 7.6.2.15]
- Deima_1041: ABC-type glycine betaine transport, periplasmic subunit [K05845]
- Deima_1038: ABC-type transporter, integral membrane subunit [K05846]
- Deima_1040: ABC-type transporter, integral membrane subunit [K05846]
- Deima_1039: Fe(3+)-transporting ATPase [K05847; EC 7.6.2.9]
- Deima_1912: Glycerol-3-phosphate-transporting ATPase [K10112; EC 7.5.2.-]
- Deima_1406: extracellular solute-binding protein family 1 [K15770]
- Deima_1405: ABC-type transporter, integral membrane subunit [K15771]
- Deima_1404: ABC-type transporter, integral membrane subunit [K15772]
- Deima_1725: extracellular solute-binding protein family 1 [K10236]
- Deima_1724: ABC-type transporter, integral membrane subunit [K10237]
- Deima_1723: ABC-type transporter, integral membrane subunit [K10238]
- Deima_1896: extracellular solute-binding protein family 1 [K10240]
- Deima_1897: ABC-type transporter, integral membrane subunit [K10241]
- Deima_1898: ABC-type transporter, integral membrane subunit [K10242]
- Deima_0869: extracellular solute-binding protein family 1 [K17244]
- Deima_0868: ABC-type transporter, integral membrane subunit [K17245]
- Deima_0867: ABC-type transporter, integral membrane subunit [K17246]
- Deima_1951: basic membrane lipoprotein [K07335]
- Deima_1261: basic membrane lipoprotein [K07335]
- Deima_3074: ABC-type transporter, integral membrane subunit [K23535]
- Deima_3073: ABC-type transporter, integral membrane subunit [K23536]
- Deima_1955: Monosaccharide-transporting ATPase [K23537]
- Deima_2460: extracellular solute-binding protein family 1 [K17315]
- Deima_2459: ABC-type transporter, integral membrane subunit [K17316]
- Deima_2458: ABC-type transporter, integral membrane subunit [K17317]
- Deima_0419: periplasmic binding protein/LacI transcriptional regulator [K23508]
- Deima_0253: periplasmic binding protein/LacI transcriptional regulator [K23508]
- Deima_0255: ABC-type transporter, integral membrane subunit [K23509]
- Deima_0256: ABC-type transporter, integral membrane subunit [K23509]
- Deima_0422: ABC-type transporter, integral membrane subunit [K23509]
- Deima_0421: ABC-type transporter, integral membrane subunit [K23509]
- Deima_0254: Monosaccharide-transporting ATPase [K10820; EC 7.5.2.9]
- Deima_0420: Monosaccharide-transporting ATPase [K10820; EC 7.5.2.9]
- Deima_0075: extracellular solute-binding protein family 1 [K05813]
- Deima_0809: extracellular solute-binding protein family 1 [K05813]
- Deima_0074: ABC-type transporter, integral membrane subunit [K05814]
- Deima_0073: ABC-type transporter, integral membrane subunit [K05815]
- Deima_1073: hypothetical protein [K02040]
- Deima_1370: phosphate ABC transporter, periplasmic phosphate-binding protein [K02040]
- Deima_2312: phosphate ABC transporter, periplasmic phosphate-binding protein [K02040]
- Deima_2313: phosphate ABC transporter, inner membrane subunit PstC [K02037]
- Deima_2314: phosphate ABC transporter, inner membrane subunit PstA [K02038]
- Deima_2315: phosphate ABC transporter, ATPase subunit [K02036; EC 7.3.2.1]
- Deima_1239: ABC-type transporter, periplasmic subunit family 3 [K02424]
- Deima_1240: polar amino acid ABC transporter, inner membrane subunit [K10009]
- Deima_2542: Extracellular ligand-binding receptor [K01999]
- Deima_2133: Extracellular ligand-binding receptor [K01999]
- Deima_2407: Extracellular ligand-binding receptor [K01999]
- Deima_3015: LivK, ABC-type branched-chain amino acid transport systems, periplasmic component [K01999]
- Deima_2540: ABC-type transporter, integral membrane subunit [K01997]
- Deima_2408: ABC-type transporter, integral membrane subunit [K01997]
- Deima_3014: ABC-type transporter, integral membrane subunit [K01997]
- Deima_3013: ABC-type transporter, integral membrane subunit [K01998]
- Deima_2539: ABC-type transporter, integral membrane subunit [K01998]
- Deima_2409: ABC-type transporter, integral membrane subunit [K01998]
- Deima_2538: Monosaccharide-transporting ATPase [K01995]
- Deima_2410: Monosaccharide-transporting ATPase [K01995]
- Deima_3017: Monosaccharide-transporting ATPase [K01995]
- Deima_3016: ABC transporter related protein [K01996]
- Deima_2537: Phosphonate-transporting ATPase [K01996]
- Deima_2411: Fe(3+)-transporting ATPase [K01996]
- Deima_1106: NLPA lipoprotein [K02073]
- Deima_1107: NLPA lipoprotein [K02073]
- Deima_1108: ABC-type transporter, integral membrane subunit [K02072]
- Deima_1109: Phosphonate-transporting ATPase [K02071]
- Deima_0287: ABC-type transporter, periplasmic subunit [K23181]
- Deima_0288: ABC-type transporter, integral membrane subunit [K23182]
- Deima_0286: ABC-type transporter, integral membrane subunit [K23183]
- Deima_0289: Iron-chelate-transporting ATPase [K23184; EC 7.2.2.18]
- Deima_0014: BioY protein [K03523]
- Deima_1621: ABC-2 type transporter [K09696]
- Deima_1620: Sulfate-transporting ATPase [K09697; EC 7.2.2.4]
- Deima_2751: hypothetical protein [K20461]
- Deima_2752: ABC transporter related protein [K20459]
- Deima_2075: protein of unknown function DUF214 [K09808]
- Deima_1770: Phosphonate-transporting ATPase [K09810; EC 7.6.2.-]
- Deima_1152: cytochrome c assembly protein [K02195]
- Deima_1153: cytochrome c-type biogenesis protein CcmB [K02194]
- Deima_1154: heme exporter protein CcmA [K02193; EC 7.6.2.5]
- Deima_3236: permease YjgP/YjgQ family protein [K07091]
- Deima_2881: permease YjgP/YjgQ family protein [K11720]
- Deima_3235: permease YjgP/YjgQ family protein [K11720]
- Deima_1479: Sulfate-transporting ATPase [K06861; EC 7.5.2.5]
- Deima_2391: protein of unknown function DUF214 [K09811]
- Deima_2390: cell division ATP-binding protein FtsE [K09812]
- Deima_2619: Xenobiotic-transporting ATPase [K11085; EC 7.5.2.6]
- Deima_0830: Xenobiotic-transporting ATPase [K18889]
- Deima_0831: Xenobiotic-transporting ATPase [K18890]
- Deima_1328: ABC transporter, CydDC cysteine exporter (CydDC-E) family, permease/ATP-binding protein CydC [K16012]
- Deima_1327: Xenobiotic-transporting ATPase [K16013]

The pathway described above: ABC transporters - Deinococcus maricopensis
KEGG pathway dmr02010
Class: Environmental Information Processing > Membrane transport

The ATP-binding cassette (ABC) transporters form one of the largest known protein families, and are widespread in bacteria, archaea, and eukaryotes. They couple ATP hydrolysis to active transport of a wide variety of substrates such as ions, sugars, lipids, sterols, peptides, proteins, and drugs. The structure of a prokaryotic ABC transporter usually consists of three components; typically two integral membrane proteins each having six transmembrane segments, two peripheral proteins that bind and hydrolyze ATP, and a periplasmic (or lipoprotein) substrate-binding protein. Many of the genes for the three components form operons as in fact observed in many bacterial and archaeal genomes. On the other hand, in a typical eukaryotic ABC transporter, the membrane spanning protein and the ATP-binding protein are fused, forming a multi-domain protein with the membrane-spanning domain (MSD) and the nucleotide-binding domain (NBD).
